MapMan bin: Protein biosynthesis > ribosome biogenesis > large ribosomal subunit (LSU) > LSU proteome > component RPL30
Species: Chara braunii
Database: MapMan bin assignment (PLAZA 5.0)
Identifier: 17.1.2.1.31
Parent bin: Protein biosynthesis > ribosome biogenesis > large ribosomal subunit (LSU) > LSU proteome

Genes assigned to this bin (1):
- CBR_g29661
